A KEGG organism pathway
Organism: Spiroplasma cantharicola (Prokaryotes > Bacteria > Mycoplasmatota > Spiroplasma)
Genes are placed on KEGG's reference pathway by orthology. The organism may not use every step.

Genes:
* secY (SCANT_v1c09220): preprotein translocase subunit SecY [K03076]
* secG (SCANT_v1c00760): preprotein translocase subunit SecG [K03075]
* secDF (SCANT_v1c03770): bifunctional preprotein translocase subunit SecD/SecF [K12257]
* yidC (SCANT_v1c10190): inner membrane protein translocase component YidC [K03217]
* secA (SCANT_v1c00640): preprotein translocase subunit SecA [K03070; EC 7.4.2.8]
* ffh (SCANT_v1c02720): signal recognition particle protein [K03106; EC 3.6.5.4]
* ftsY (SCANT_v1c08210): signal recognition particle-docking protein FtsY [K03110]
* lsp (SCANT_v1c07610): lipoprotein signal peptidase [K03101; EC 3.4.23.36]

The pathway described above: Protein export - Spiroplasma cantharicola
KEGG pathway scj03060
Class: Genetic Information Processing > Folding, sorting and degradation

The protein export is the active transport of proteins from the cytoplasm to the exterior of the cell, or to the periplasmic compartment in Gram-negative bacteria. The sec dependent pathway is the general protein export system that transports newly synthesized proteins into or across the cell membrane. The translocation channel is formed from a conserved trimeric membrane protein complex, called the Sec61/SecY complex. The twin-arginine translocation (Tat) pathway is another protein transport system that transports folded proteins in bacteria, archaea, and chloroplasts. Many Tat systems comprise three functionally different membrane proteins, TatA, TatB, and TatC, but TatA and TatE seem to have overlapping functions, with TatA having by far the more important role.
